L-lysine degradation via saccharopine pathway in Jezberella montanilacus

Class: Amino-acid degradation. Proteins placed by automatic annotation (unreviewed entries).

Sub-pathway: glutaryl-CoA from L-lysine
Step 6 of 6: dihydrolipoyllysine-residue succinyltransferase (EC 2.3.1.61). Genes: BCM14_0834 (A0A2T0XKI2)
  N(6)-[(R)-dihydrolipoyl]-L-lysyl-[protein] + succinyl-CoA = N(6)-[(R)-S(8)-succinyldihydrolipoyl]-L-lysyl-[protein] + CoA [RHEA:15213]
